Pathway: Oxidative phosphorylation - Ornithinimicrobium pratense
KEGG pathway serw00190
Organism: Ornithinimicrobium pratense (Prokaryotes > Bacteria > Actinomycetota > Ornithinimicrobium)
Projected from a reference pathway through KEGG orthologs, so not all of it need apply to this organism.
Class: Metabolism > Energy metabolism

## Genes
  FY030_12280: NADH-quinone oxidoreductase subunit
  FY030_12450: NADH-quinone oxidoreductase subunit
  FY030_12275: NADH-quinone oxidoreductase subunit
  FY030_12445: NADH-quinone oxidoreductase subunit
  FY030_12245: NADH-quinone oxidoreductase subunit

## Modules complete in this genome
  NADH:quinone oxidoreductase, prokaryotes (M00144)
  Cytochrome bc1 complex respiratory unit (M00151)
  Cytochrome c oxidase, prokaryotes (M00155)
  F-type ATPase, prokaryotes and chloroplasts (M00157)
